UDP-alpha-D-xylose biosynthesis in Arenibacter nanhaiticus

Class: Nucleotide-sugar biosynthesis. Proteins placed by automatic annotation (unreviewed entries).

Other members. Genes: SAMN04487911_10153 (A0A1M6A2P6)
